Target: Map2k6
Organism: Mus musculus (translated from human by orthology)
Identifier: P70236
Protein name: Dual specificity mitogen-activated protein kinase kinase 6

Regulation collected from pathway and interaction resources:
1. Map3k7 (Mitogen-activated protein kinase kinase kinase 7) activates Map2k6 [ACSN, BioGRID, Cui2007, HINT, HPRD, InnateDB, KEGG, KEGG-MEDICUS, Macrophage, SIGNOR, Wang, iPTMnet; PMID 11274345, 12738796, 18855897, 20060931, 21614932, 11460167, 23606331, 10094049, 10702308, 10838074, 12242293, 12482967, 12609980, 12624112, 14633987, 15590691, 15764709, 16893890, 17079228, 17363905, 17363973, 17384642, 19675569, 20932476, 23825189, 21220427, 21902831, 10391247, 11280761, 12620219, 14660645, 15082531, 15125833, 15282297, 16200688, 16603398, 16799562, 17301840, 18264787, 18641653, 18988627, 19161412, 20164171, 21041997, 21133840, 21232017, 22941947, 23331499, 24403530, 24699077, 24958845, 26192618]
2. Map3k5 (Mitogen-activated protein kinase kinase kinase 5) activates Map2k6 [ACSN, Cui2007, HINT, HPRD, KEGG, Lit-BM-17, PhosphoSite, Reactome, SIGNOR, Wang, iPTMnet, phosphoELM; PMID 11274345, 12655147, 12738796, 18855897, 21614932, 11689443, 12820963, 15866172, 16142216, 17325029, 20213747, 22095282, 25098452, 25633196, 8974401, 12556535, 15592525, 17462996, 18641653, 19392652, 21133840, 21232017, 23331499, 23850759, 24378531, 26192618]
3. Mapk14 (Mitogen-activated protein kinase 14) acts on Map2k6 [BioGRID, CancerCellMap, ELM, HINT, HPRD, InnateDB, KEGG, PhosphoPoint, SPIKE; PMID 8622669, 8626699, 26538579, 11279118, 12697810, 17255097, 17255949, 23047924, 27889209, 32707033, 37708276, 9808624, 16342939, 7750576, 16189514]
4. Map3k4 (Mitogen-activated protein kinase kinase kinase 4) activates Map2k6 [ACSN, BioGRID, HINT, HPRD, InnateDB, KEGG, Lit-BM-17, SIGNOR, SPIKE, SignaLink3, Wang; PMID 11274345, 12738796, 18855897, 21614932, 17726008, 12052864, 15866172, 16157600, 9305639, 9841871, 25241761, 17145710, 23331499]
5. Taok2 (Serine/threonine-protein kinase TAO2) activates Map2k6 [ACSN, HPRD, InnateDB, Lit-BM-17, NCI-PID, SIGNOR, Wang, iPTMnet; PMID 11274345, 12738796, 18855897, 21614932, 10497253, 11279118, 25241761, 17396146, 9786855, 18988627, 23180781, 23331499]
6. Gadd45a (Growth arrest and DNA damage-inducible protein GADD45 alpha) acts on Map2k6 [ACSN, Lit-BM-17, SPIKE; PMID 11274345, 12738796, 18855897, 21614932, 12052864, 25241761, 17145710]
7. Gadd45b (Growth arrest and DNA damage-inducible protein GADD45 beta) activates Map2k6 [ACSN, NCI-PID, SPIKE, Wang; PMID 11274345, 12738796, 18855897, 21614932, 11175814, 12213961, 17145710]
8. Gadd45g activates Map2k6 [ACSN, NCI-PID, SPIKE, Wang; PMID 11274345, 12738796, 18855897, 21614932, 11175814, 12213961, 17145710]
9. Taok1 (Serine/threonine-protein kinase TAO1) activates Map2k6 [ACSN, NCI-PID, Wang; PMID 11274345, 12738796, 18855897, 21614932, 17396146, 9786855]
10. Taok3 (Serine/threonine-protein kinase TAO3) activates Map2k6 [ACSN, KEGG, NCI-PID, Wang; PMID 11274345, 12738796, 18855897, 21614932, 17396146, 9786855]
11. Map2k6 (Dual specificity mitogen-activated protein kinase kinase 6) activates Map2k6 [DIP, HINT, HPRD, IntAct, Lit-BM-17, PhosphoSite, SIGNOR, iPTMnet; PMID 19141286, 8622669, 8663074, 17854274, 10347227]
12. Map3k1 activates Map2k6 [NCI-PID, SIGNOR, Wang, dbPTM, iPTMnet; PMID 17143273, 9639556, 9712898, 16728640, 19369195]
13. Pak1 activates Map2k6 [NCI-PID, Wang; PMID 11304531, 11309380, 14970210, 15677464, 7592586]
14. Tab1 (TGF-beta-activated kinase 1 and MAP3K7-binding protein 1) activates Map2k6 [ACSN, Wang; PMID 11274345, 12738796, 18855897, 20060931, 21614932]
15. Tab2 (TGF-beta-activated kinase 1 and MAP3K7-binding protein 2) activates Map2k6 [ACSN, Wang; PMID 11274345, 12738796, 18855897, 20060931, 21614932]
16. Tnfrsf1a (Tumor necrosis factor receptor superfamily member 1A) activates Map2k6 [ACSN, Wang; PMID 11274345, 12655147, 12738796, 18855897, 21614932]
17. Traf2 (TNF receptor-associated factor 2) activates Map2k6 [ACSN, Wang; PMID 11274345, 12655147, 12738796, 18855897, 21614932]
18. Traf6 (TNF receptor-associated factor 6) activates Map2k6 [ACSN, HPRD, Wang; PMID 11274345, 12738796, 18855897, 21614932, 16313339]
19. Map3k2 activates Map2k6 [ACSN, Wang; PMID 11274345, 12738796, 18855897, 21614932]
20. Map3k20 (Mitogen-activated protein kinase kinase kinase 20) activates Map2k6 [InnateDB, NCI-PID, SignaLink3, Wang; PMID 11836244, 11042189, 14697338, 23331499]
21. Map3k3 (Mitogen-activated protein kinase kinase kinase 3) activates Map2k6 [ACSN, KEGG, Wang; PMID 11274345, 12738796, 18855897, 21614932]
22. Mapk12 (Mitogen-activated protein kinase 12) acts on Map2k6 [HINT, HPRD, PhosphoPoint; PMID 12761180, 32707033, 11062067]
23. Pkn1 (Serine/threonine-protein kinase N1) activates Map2k6 [HPRD, NCI-PID, PhosphoPoint, SPIKE, Wang; PMID 12761180, 11238375, 17145710]
24. Lrrk2 (Leucine-rich repeat serine/threonine-protein kinase 2) activates Map2k6 [HINT, SPIKE; PMID 19302196, 20067578]
25. Map3k11 (Mitogen-activated protein kinase kinase kinase 11) activates Map2k6 [SignaLink3, Wang; PMID 23331499, 9003778]
26. Abl1 (Tyrosine-protein kinase ABL1) activates Map2k6 [SPIKE; PMID 17893873]
27. Eif2ak2 (Interferon-induced, double-stranded RNA-activated protein kinase) activates Map2k6 [SIGNOR; PMID 15229216]
28. Map3k10 (Mitogen-activated protein kinase kinase kinase 10) activates Map2k6 [NCI-PID, Wang; PMID 9639556]
29. Mapk13 (Mitogen-activated protein kinase 13) acts on Map2k6 [HPRD, PhosphoPoint; PMID 9218798]
30. Ppm1a (Protein phosphatase 1A) inhibits Map2k6 [DEPOD, InnateDB, KEGG, Wang; PMID 9707433]
31. Prkaca (cAMP-dependent protein kinase catalytic subunit alpha) activates Map2k6 [NCI-PID, Wang; PMID 21402774]
32. Signalling regulators without a cited paper, each activates Map2k6: Calm1, Camk2b, Cxcl10, Cxcl9, Cxcr3, Daxx, Fas, Faslg, Fpr1, Gna15, Gnb1, Gngt1, Il6, Il6st, Jak1, Lmo4, Pf4, Rac2, Rac3, Tnf [Wang]; Insr, Map3k9 [Cui2007, Wang]; Map3k6, Nr2c2 [KEGG, Wang]; Rhoa [KEGG-MEDICUS]
33. Signalling regulators without a cited paper, each acts on Map2k6: Map3k8 [HPRD, PhosphoSite, iPTMnet, phosphoELM]
34. Signalling regulators without a cited paper, each inhibits Map2k6: Pbp2, Pebp1 [Wang]
35. E2f4 (Transcription factor E2F4) regulates transcription of Map2k6 [HTRIdb; PMID 17531812]
36. Foxp3 (Forkhead box protein P3) regulates transcription of Map2k6 [HTRIdb; PMID 20554955]
37. Jun (Transcription factor Jun) induces transcription of Map2k6 [NTNU.Curated; PMID 16176868]
38. Transcription factors without a cited paper, each regulates transcription of Map2k6: E2f1 [PAZAR, RegNetwork, TRED, DoRothEA confidence A]
39. Phosphorylation at Ser207 by Map3k1 [NCI-PID, dbPTM; PMID 17143273, 9639556, 16728640, 19369195]; Taok2 [NCI-PID, SIGNOR; PMID 11279118, 17396146, 9786855]; Map3k5 [HPRD, PhosphoSite, Reactome, phosphoELM]; Map2k6 [HPRD, PhosphoSite, phosphoELM]; Map3k8 [HPRD, PhosphoSite, phosphoELM]
40. Phosphorylation at Thr211 by Map3k1 [NCI-PID, SIGNOR, dbPTM; PMID 17143273, 9639556, 9712898, 16728640]; Map3k1 [SIGNOR; PMID 9712898]
41. Phosphorylation at Tyr219 by Map2k6 [PhosphoSite]
42. Binding partners, no direction known: Map2k3 [Cui2007, HINT, IntAct, Lit-BM-17, Wang; PMID 32707033, 33961781, 25241761, 26186194]